# Nucleotide excision repair - Jeotgalibaca dankookensis
KEGG pathway jda03420
Organism: Jeotgalibaca dankookensis (Prokaryotes > Bacteria > Bacilli > Jeotgalibaca)
Projected from a reference pathway through KEGG orthologs, so not all of it need apply to this organism.
Class: Genetic Information Processing > Replication and repair

Genes:
* mfd (BW727_101483): Transcription-repair-coupling factor [K03723; EC 5.6.2.4]
* uvrA_1 (BW727_100020): UvrABC system protein A [K03701]
* uvrB (BW727_100525): UvrABC system protein B [K03702]
* uvrC (BW727_100083): UvrABC system protein C [K03703]
* pcrA (BW727_100058): ATP-dependent DNA helicase PcrA [K03657; EC 5.6.2.4]
* helD (BW727_101367): Helicase IV [K03657; EC 5.6.2.4]
* polA_2 (BW727_100341): DNA polymerase I [K02335; EC 2.7.7.7]
* ligA (BW727_100059): DNA ligase [K01972; EC 6.5.1.2]
